EMBL GEMs Sulfurihydrogenibium azorense Az Fu1: Nucleotide Salvage Pathway
Organism: Sulfurihydrogenibium azorense Az Fu1
68 reactions and 32 genes.
The model file names no subsystems; reactions are grouped by the subsystem or pathway that their identifiers have in BiGG, VMH, KEGG or MetaCyc, so a group may be only a fragment of its pathway.

reaction | equation | compartment | EC | gene rule | PMID
Adenylate kinase | AMP + ATP <=> 2 ADP | cytosol | 2.7.4.3 | WP_012674400.1 | -
Adentylate kinase (GTP) | AMP + GTP <=> ADP + GDP | cytosol | 2.7.4.4 | WP_012674400.1 | -
Adenine phosphoribosyltransferase | Adenine + 5-Phospho-alpha-D-ribose 1-diphosphate => AMP + Diphosphate | cytosol | 2.4.2.8 | - | -
Ap4A synthetase | 2 ATP + H+ => P1,P4-Bis(5'-adenosyl) tetraphosphate + Diphosphate | cytosol | 2.7.7 | WP_012673914.1 | -
Ap4A hydrolase | P1,P4-Bis(5'-adenosyl) tetraphosphate + H2O => 2 ADP + 2 H+ | cytosol | 3.6.1.41 | WP_012674221.1 | -
ATP amine hydrolysis (spontaneous) | ATP + H+ + H2O => ITP + Ammonium | cytosol | 3.5.4.18 | none (spontaneous) | -
Adentylate kinase (ITP) | AMP + ITP <=> ADP + IDP | cytosol | - | WP_012674400.1 | -
Nucleoside triphosphate pyrophosphorylase (itp) | H2O + ITP => H+ + IMP + Diphosphate | cytosol | 3.6.1.8 | WP_012673457.1 or WP_012675113.1 | -
5'-nucleotidase (IMP) | H2O + IMP => Inosine + Phosphate | cytosol | 3.1.3.5 | WP_012673647.1 | -
Insosine kinase | ATP + Inosine => ADP + H+ + IMP | cytosol | 2.7.1.73 | - | -
Cytosine deaminase | Cytosine + H+ + H2O => Ammonium + Uracil | cytosol | 3.5.4.1 | WP_012674170.1 | -
Uracil phosphoribosyltransferase | 5-Phospho-alpha-D-ribose 1-diphosphate + Uracil => Diphosphate + UMP | cytosol | 2.4.2.9 | WP_012674865.1 | -
5'-nucleotidase (UMP) | H2O + UMP => Phosphate + Uridine | cytosol | 3.1.3.5 | WP_012673647.1 | -
UMP kinase | ATP + UMP <=> ADP + UDP | cytosol | 2.7.4.4 | WP_012673522.1 or WP_012674409.1 | -
Cytidylate kinase (CMP) | ATP + CMP <=> ADP + CDP | cytosol | 2.7.4.25 | WP_012673522.1 | -
Nucleoside-diphosphate kinase (ATP:CDP) | ATP + CDP <=> ADP + CTP | cytosol | 2.7.4.6 | WP_012674367.1 | -
Nucleoside triphosphate pyrophosphorylase (ctp) | CTP + H2O => CMP + H+ + Diphosphate | cytosol | 3.6.1.8 | WP_012675113.1 | -
Ribonucleoside-diphosphate reductase (CDP) | CDP + Reduced thioredoxin => DCDP + H2O + Oxidized thioredoxin | cytosol | 1.17.4.1 | WP_012673462.1 or WP_012673984.1 | -
Cytidylate kinase (dCMP) | ATP + DCMP <=> ADP + DCDP | cytosol | 2.7.4.25 | WP_012673522.1 | -
Nucleoside-diphosphate kinase (ATP:dCDP) | ATP + DCDP <=> ADP + DCTP | cytosol | 2.7.4.6 | WP_012674367.1 | -
DCTP deaminase | DCTP + H+ + H2O => DUTP + Ammonium | cytosol | 3.5.4.13 | WP_012673818.1 | -
Nucleoside-diphosphate kinase (ATP:dUDP) | ATP + DUDP <=> ADP + DUTP | cytosol | 2.7.4.6 | WP_012674367.1 | -
Nucleoside triphosphate pyrophosphorylase (dctp) | DCTP + H2O => DCMP + H+ + Diphosphate | cytosol | 3.6.1.65 | WP_012675113.1 | -
5'-nucleotidase (dCMP) | DCMP + H2O => Deoxycytidine + Phosphate | cytosol | 3.1.3.89 | WP_012673647.1 | -
Diguanylate cyclase | 2 GTP => 2 Diphosphate + Cyclic diguanosine monophosphate | cytosol | - | WP_012673716.1 or WP_012673733.1 or WP_012673905.1 or WP_012674172.1 or WP_012674783.1 or WP_012674818.1 or WP_012674890.1 or WP_012674920.1 or WP_012674933.1 or WP_012674954.1 or WP_041675803.1 | -
GTP amine hydrolysis (spontaneous) | GTP + H+ + H2O => Ammonium + XTP | cytosol | - | none (spontaneous) | -
Nucleoside triphosphate pyrophosphorylase (xtp) | H2O + XTP => H+ + Diphosphate + Xanthosine 5'-phosphate | cytosol | 3.6.1.66 | WP_012673457.1 | -
5'-nucleotidase (XMP) | H2O + Xanthosine 5'-phosphate => Phosphate + Xanthosine | cytosol | 3.1.3.5 | WP_012673647.1 | -
Linear diguanylate phosphodiesterase | H2O + 5-Phosphoguanylyl(3->5)guanosine => 2 GMP + H+ | cytosol | - | - | -
Guanylate kinase (GMP:ATP) | ATP + GMP <=> ADP + GDP | cytosol | 2.7.4.8 | WP_012674696.1 | -
Nucleoside-diphosphate kinase (ATP:GDP) | ATP + GDP <=> ADP + GTP | cytosol | 2.7.4.6 | WP_012674367.1 | -
Nucleoside-diphosphate kinase (ATP:UDP) | ATP + UDP <=> ADP + UTP | cytosol | 2.7.4.6 | WP_012674367.1 | -
Nucleoside triphosphate pyrophosphorylase (utp) | H2O + UTP => H+ + Diphosphate + UMP | cytosol | 3.6.1.8 | WP_012675113.1 | -
Nicotinate-nucleotide adenylyltransferase | ATP + H+ + Nicotinate D-ribonucleotide <=> Deamino-NAD+ + Diphosphate | cytosol | 2.7.7.18 | WP_012673694.1 | -
5'-nucleotidase (CMP) | CMP + H2O => Cytidine + Phosphate | cytosol | 3.1.3.91 | WP_012673647.1 | -
Cytidine kinase (GTP) | Cytidine + GTP => CMP + GDP + H+ | cytosol | 2.7.1.48 | - | -
5'-nucleotidase (AMP) | AMP + H2O => Adenosine + Phosphate | cytosol | 3.1.3.5 | WP_012673647.1 | -
Adenosine kinase | Adenosine + ATP => ADP + AMP + H+ | cytosol | 2.7.1.74 | WP_012674400.1 | -
Nucleoside triphosphate pyrophosphorylase (gtp) | GTP + H2O => GMP + H+ + Diphosphate | cytosol | 3.6.1.8 | WP_012675113.1 | -
Nucleoside triphosphate pyrophosphorylase (atp) | ATP + H2O => AMP + H+ + Diphosphate | cytosol | 3.6.1.8 | WP_012675113.1 | -
3',5'-cyclic-nucleotide phosphodiesterase | CAMP + H2O => AMP + H+ | cytosol | 3.1.4.53 | WP_012673905.1 | -
Ribonucleoside-diphosphate reductase (ADP) | ADP + Reduced thioredoxin => DADP + H2O + Oxidized thioredoxin | cytosol | 1.17.4.1 | WP_012673462.1 or WP_012673984.1 | -
Deoxyadenylate kinase | ATP + DAMP <=> ADP + DADP | cytosol | 2.7.4.3 | WP_012674400.1 or WP_012674950.1 | -
Nucleoside-diphosphate kinase (ATP:dADP) | ATP + DADP <=> ADP + DATP | cytosol | 2.7.4.6 | WP_012674367.1 | -
DATP amine hydrolysis (spontaneous) | DATP + H+ + H2O => DITP + Ammonium | cytosol | - | none (spontaneous) | -
Nucleoside triphosphate pyrophosphorylase (ditp) | DITP + H2O => DIMP + H+ + Diphosphate | cytosol | 3.6.1.66 | WP_012673457.1 or WP_012675113.1 | -
5'-nucleotidase (dIMP) | DIMP + H2O => Deoxyinosine + Phosphate | cytosol | - | WP_012673647.1 | -
Purine-nucleoside phosphorylase (Deoxyinosine) | Deoxyinosine + Phosphate <=> 2-Deoxy-D-ribose 1-phosphate + Hypoxanthine | cytosol | 2.4.2.4 | - | -
Purine-nucleoside phosphorylase (Deoxyguanosine) | Deoxyguanosine + Phosphate <=> 2-Deoxy-D-ribose 1-phosphate + Guanine | cytosol | 2.4.2.4 | - | -
Thymidine phosphorylase | Phosphate + Thymidine <=> 2-Deoxy-D-ribose 1-phosphate + Thymine | cytosol | 2.4.2.4 | - | -
Guanine phosphoribosyltransferase | Guanine + 5-Phospho-alpha-D-ribose 1-diphosphate => GMP + Diphosphate | cytosol | 2.4.2.8 | WP_012673545.1 | -
Hypoxanthine phosphoribosyltransferase (Hypoxanthine) | Hypoxanthine + 5-Phospho-alpha-D-ribose 1-diphosphate => IMP + Diphosphate | cytosol | 2.4.2.8 | WP_012673545.1 | -
Nucleoside triphosphate pyrophosphorylase (datp) | DATP + H2O => DAMP + H+ + Diphosphate | cytosol | 3.6.1.19 | WP_012675113.1 | -
Ribonucleoside-diphosphate reductase (GDP) | GDP + Reduced thioredoxin => DGDP + H2O + Oxidized thioredoxin | cytosol | 1.17.4.1 | WP_012673462.1 or WP_012673984.1 | -
Deoxyguanylate kinase (dGMP:ATP) | ATP + DGMP <=> ADP + DGDP | cytosol | 2.7.4.8 | WP_012674696.1 | -
Nucleoside-diphosphate kinase (ATP:dGDP) | ATP + DGDP <=> ADP + DGTP | cytosol | 2.7.4.6 | WP_012674367.1 | -
Nucleoside triphosphate pyrophosphorylase (dgtp) | DGTP + H2O => DGMP + H+ + Diphosphate | cytosol | 3.6.1.19 | WP_012675113.1 | -
5'-nucleotidase (dGMP) | DGMP + H2O => Deoxyguanosine + Phosphate | cytosol | 3.1.3.89 | WP_012673647.1 | -
Nucleoside triphosphate tripolyhydrolase | DGTP + H2O => Deoxyguanosine + Inorganic triphosphate | cytosol | 3.1.5.1 | WP_012673514.1 | -
Ribonucleoside-diphosphate reductase (UDP) | Reduced thioredoxin + UDP => DUDP + H2O + Oxidized thioredoxin | cytosol | 1.17.4.1 | WP_012673462.1 or WP_012673984.1 | -
Uridylate kinase (dUMP) | ATP + DUMP <=> ADP + DUDP | cytosol | 2.7.4.9 | WP_012673522.1 or WP_012673774.1 or WP_012674409.1 | -
DTMP kinase | ATP + DTMP <=> ADP + DTDP | cytosol | 2.7.4.9 | WP_012673774.1 | -
Nucleoside-diphosphate kinase (ATP:dTDP) | ATP + DTDP <=> ADP + DTTP | cytosol | 2.7.4.6 | WP_012674367.1 | -
Nucleoside triphosphate pyrophosphorylase (dttp) | DTTP + H2O => DTMP + H+ + Diphosphate | cytosol | 3.6.1.19 | WP_012675113.1 | -
5'-nucleotidase (dTMP) | DTMP + H2O => Phosphate + Thymidine | cytosol | 3.1.3.89 | WP_012673647.1 | -
Deoxyuridine kinase (ATP:Deoxyuridine) | ATP + Deoxyuridine => ADP + DUMP + H+ | cytosol | 2.7.1.21 | - | -
5'-nucleotidase (dUMP) | DUMP + H2O => Deoxyuridine + Phosphate | cytosol | 3.1.3.89 | WP_012673647.1 | -
Thymidylate synthase | DUMP + 5,10-Methylenetetrahydrofolate => 7,8-Dihydrofolate + DTMP | cytosol | 2.1.1.45 | WP_012674360.1 | -